Organism: Gallaecimonas pentaromativorans. Proteins placed by automatic annotation (unreviewed entries).

Sub-pathway: 5-phospho-alpha-D-ribose 1-diphosphate from D-ribose 5-phosphate (route I)
Step 1 of 1: ribose-phosphate diphosphokinase (EC 2.7.6.1). Genes: prs (EDC28_103157, A0A3N1P985)
  D-ribose 5-phosphate + ATP = 5-phospho-alpha-D-ribose 1-diphosphate + AMP + H(+) [RHEA:15609]

Not placed at a step:
Member: phosphopentomutase (EC 5.4.2.7). Genes: deoB (EDC28_11511, A0A3N1NJD0)
  alpha-D-ribose 1-phosphate = D-ribose 5-phosphate [RHEA:18793]
  2-deoxy-alpha-D-ribose 1-phosphate = 2-deoxy-D-ribose 5-phosphate [RHEA:27658]

Pathway: 5-phospho-alpha-D-ribose 1-diphosphate biosynthesis (metabolic intermediate biosynthesis) in Gallaecimonas pentaromativorans.
